UDP-D-xylose biosynthesis

Organism: Cucumis melo
Source: Plant Reactome R-CML-1119563

Inferred computationally, by protein orthology, from the curated rice pathway; names of forms and residue numbers follow that pathway's proteins.

Part of: Carbohydrate metabolism

Steps:

1. UDP-glucuronate decarboxylase
Inputs: UDP-GlcA
Outputs: UDP-Xyl + CO2
Location: cytosol
Catalyst: LOC103497985, UDP-glucuronate decarboxylase activity (EC 4.1.1.35)
Where:
  UDP-GlcA = UDP-alpha-D-glucuronate(3-)
  UDP-Xyl = UDP-alpha-D-xylose(2-)

Genes (1): LOC103497985